Transport in Aliivibrio sp. (part 1 of 2)
Subsystem of Aliivibrio_sp__A17_bc61__testmultiplegenomes_RAST_fbamodel_SEED_model (TheMEMOLab/SalmonMicrobialGenomeAtlas_SMGA), a genome-scale metabolic model of Aliivibrio sp.. It holds 135 reactions and 198 genes.
The model file names no subsystems; reactions are grouped by the subsystem or pathway that their identifiers have in BiGG, VMH, KEGG or MetaCyc, so a group may be only a fragment of its pathway.

- H+ [extracellular_0] + Fumarate [extracellular_0] <=> H+ [cytosol_0] + Fumarate [cytosol_0]. Transport of dicarboxylates extracellular (EC 2.A.56.-.-), encoded by Aliivibrio_sp._A17_bc61__testmultiplegenomes.RAST.CDS.1813 or Aliivibrio_sp._A17_bc61__testmultiplegenomes.RAST.CDS.2110.
- 2 H+ [cytosol_0] + H2 [cytosol_0] + Ubiquinone-8 [cytosol_0] => 2 H+ [extracellular_0] + Ubiquinol-8 [cytosol_0]. hydrogenase (ubiquinone-8: 2 protons) (periplasm) (EC 1.18.99.1), encoded by Aliivibrio_sp._A17_bc61__testmultiplegenomes.RAST.CDS.630 or Aliivibrio_sp._A17_bc61__testmultiplegenomes.RAST.CDS.748.
- NADH [cytosol_0] + NADP [cytosol_0] + 2 H+ [extracellular_0] => NAD [cytosol_0] + NADPH [cytosol_0] + 2 H+ [cytosol_0]. NAD(P) transhydrogenase (periplasm) (EC 1.6.1.1), encoded by Aliivibrio_sp._A17_bc61__testmultiplegenomes.RAST.CDS.3542 or Aliivibrio_sp._A17_bc61__testmultiplegenomes.RAST.CDS.3543 or Aliivibrio_sp._A17_bc61__testmultiplegenomes.RAST.CDS.3542 or (Aliivibrio_sp._A17_bc61__testmultiplegenomes.RAST.CDS.2189 or Aliivibrio_sp._A17_bc61__testmultiplegenomes.RAST.CDS.2190).
- NH3 [extracellular_0] <=> NH3 [cytosol_0]. Ammonia transport via diffusion, encoded by Aliivibrio_sp._A17_bc61__testmultiplegenomes.RAST.CDS.1907.
- H2O [cytosol_0] + ATP [cytosol_0] + Phosphate [extracellular_0] => ADP [cytosol_0] + 2 Phosphate [cytosol_0] + H+ [cytosol_0]. phosphate transporting ATPase (EC 3.6.3.27, 3.A.1.7.-, 7.3.2.1), encoded by (Aliivibrio_sp._A17_bc61__testmultiplegenomes.RAST.CDS.3579 or Aliivibrio_sp._A17_bc61__testmultiplegenomes.RAST.CDS.1362 or Aliivibrio_sp._A17_bc61__testmultiplegenomes.RAST.CDS.1767) or (Aliivibrio_sp._A17_bc61__testmultiplegenomes.RAST.CDS.1363 or Aliivibrio_sp._A17_bc61__testmultiplegenomes.RAST.CDS.1766) or (Aliivibrio_sp._A17_bc61__testmultiplegenomes.RAST.CDS.1365 or Aliivibrio_sp._A17_bc61__testmultiplegenomes.RAST.CDS.1764) or (Aliivibrio_sp._A17_bc61__testmultiplegenomes.RAST.CDS.3742 or Aliivibrio_sp._A17_bc61__testmultiplegenomes.RAST.CDS.801) or (Aliivibrio_sp._A17_bc61__testmultiplegenomes.RAST.CDS.1765 or Aliivibrio_sp._A17_bc61__testmultiplegenomes.RAST.CDS.1364).
- Acetate [extracellular_0] + H+ [extracellular_0] <=> Acetate [cytosol_0] + H+ [cytosol_0]. acetate reversible transport via proton symport (EC 2.A.1.13.-), encoded by Aliivibrio_sp._A17_bc61__testmultiplegenomes.RAST.CDS.840.
- Phosphate [cytosol_0] + H+ [cytosol_0] => Phosphate [extracellular_0] + H+ [extracellular_0]. Inorganic phosphate transporter (EC 2.A.20.-.-), encoded by Aliivibrio_sp._A17_bc61__testmultiplegenomes.RAST.CDS.1993.
- 2 H+ [cytosol_0] + Nitrate [cytosol_0] + Menaquinol 8 [cytosol_0] => H2O [cytosol_0] + 2 H+ [extracellular_0] + Nitrite [cytosol_0] + Menaquinone 8 [cytosol_0]. Nitrate reductase (Menaquinol-8) (periplasm), encoded by Aliivibrio_sp._A17_bc61__testmultiplegenomes.RAST.CDS.3898 or (Aliivibrio_sp._A17_bc61__testmultiplegenomes.RAST.CDS.3897 or Aliivibrio_sp._A17_bc61__testmultiplegenomes.RAST.CDS.428).
- 2 H+ [cytosol_0] + Nitrate [cytosol_0] + Ubiquinol-8 [cytosol_0] => H2O [cytosol_0] + 2 H+ [extracellular_0] + Nitrite [cytosol_0] + Ubiquinone-8 [cytosol_0]. Nitrate reductase (Ubiquinol-8) (periplasm) (EC 1.7.99.4), encoded by (Aliivibrio_sp._A17_bc61__testmultiplegenomes.RAST.CDS.1679 and Aliivibrio_sp._A17_bc61__testmultiplegenomes.RAST.CDS.1678) or Aliivibrio_sp._A17_bc61__testmultiplegenomes.RAST.CDS.3898.
- D-Glucose [extracellular_0] + Phosphoenolpyruvate [cytosol_0] => Pyruvate [cytosol_0] + D-glucose-6-phosphate [cytosol_0]. D glucose transport via PEP Pyr PTS, encoded by Aliivibrio_sp._A17_bc61__testmultiplegenomes.RAST.CDS.1671 or Aliivibrio_sp._A17_bc61__testmultiplegenomes.RAST.CDS.1672 or (Aliivibrio_sp._A17_bc61__testmultiplegenomes.RAST.CDS.1495 or Aliivibrio_sp._A17_bc61__testmultiplegenomes.RAST.CDS.3817 or Aliivibrio_sp._A17_bc61__testmultiplegenomes.RAST.CDS.3304) or (Aliivibrio_sp._A17_bc61__testmultiplegenomes.RAST.CDS.4072 or Aliivibrio_sp._A17_bc61__testmultiplegenomes.RAST.CDS.3175) or Aliivibrio_sp._A17_bc61__testmultiplegenomes.RAST.CDS.1670 or (Aliivibrio_sp._A17_bc61__testmultiplegenomes.RAST.CDS.3304 or Aliivibrio_sp._A17_bc61__testmultiplegenomes.RAST.CDS.1495 or Aliivibrio_sp._A17_bc61__testmultiplegenomes.RAST.CDS.3817).
- Phosphoenolpyruvate [cytosol_0] + Salicin [extracellular_0] <=> Pyruvate [cytosol_0] + Salicin-6P [cytosol_0]. salicin transport via PEP:Pyr PTS, encoded by Aliivibrio_sp._A17_bc61__testmultiplegenomes.RAST.CDS.1671.
- Phosphoenolpyruvate [cytosol_0] + GLUM [extracellular_0] <=> Pyruvate [cytosol_0] + D-Glucosamine phosphate [cytosol_0]. D-glucosamine transport via PEP:Pyr PTS, encoded by Aliivibrio_sp._A17_bc61__testmultiplegenomes.RAST.CDS.1671.
- Phosphoenolpyruvate [cytosol_0] + D-Fructose [extracellular_0] <=> Pyruvate [cytosol_0] + D-fructose-1-phosphate [cytosol_0]. D-fructose transport via PEP:Pyr PTS, encoded by (Aliivibrio_sp._A17_bc61__testmultiplegenomes.RAST.CDS.3976 or Aliivibrio_sp._A17_bc61__testmultiplegenomes.RAST.CDS.3293 or Aliivibrio_sp._A17_bc61__testmultiplegenomes.RAST.CDS.3975) or Aliivibrio_sp._A17_bc61__testmultiplegenomes.RAST.CDS.1671 or (Aliivibrio_sp._A17_bc61__testmultiplegenomes.RAST.CDS.3975 or Aliivibrio_sp._A17_bc61__testmultiplegenomes.RAST.CDS.3976) or (Aliivibrio_sp._A17_bc61__testmultiplegenomes.RAST.CDS.3293 or Aliivibrio_sp._A17_bc61__testmultiplegenomes.RAST.CDS.3300 or Aliivibrio_sp._A17_bc61__testmultiplegenomes.RAST.CDS.3973) or (Aliivibrio_sp._A17_bc61__testmultiplegenomes.RAST.CDS.3973 or Aliivibrio_sp._A17_bc61__testmultiplegenomes.RAST.CDS.3300 or Aliivibrio_sp._A17_bc61__testmultiplegenomes.RAST.CDS.3293).
- Phosphoenolpyruvate [cytosol_0] + D-Mannitol [extracellular_0] <=> Pyruvate [cytosol_0] + D-mannitol-1-phosphate [cytosol_0]. mannitol transport via PEP:Pyr PTS, encoded by Aliivibrio_sp._A17_bc61__testmultiplegenomes.RAST.CDS.1671.
- Phosphoenolpyruvate [cytosol_0] + Maltose [extracellular_0] <=> Pyruvate [cytosol_0] + maltose-6-phosphate [cytosol_0]. maltose transport via PEP:Pyr PTS, encoded by Aliivibrio_sp._A17_bc61__testmultiplegenomes.RAST.CDS.2024 or Aliivibrio_sp._A17_bc61__testmultiplegenomes.RAST.CDS.1671.
- Phosphoenolpyruvate [cytosol_0] + Sucrose [extracellular_0] <=> Pyruvate [cytosol_0] + 6-Phosphosucrose [cytosol_0]. sucrose transport via PEP:Pyr PTS, encoded by Aliivibrio_sp._A17_bc61__testmultiplegenomes.RAST.CDS.1671.
- Phosphoenolpyruvate [cytosol_0] + Dulcose [extracellular_0] <=> Pyruvate [cytosol_0] + Galactitol 1-phosphate [cytosol_0]. Galactitol transport via PEP:Pyr PTS, encoded by Aliivibrio_sp._A17_bc61__testmultiplegenomes.RAST.CDS.1671.
- Phosphoenolpyruvate [cytosol_0] + N-Acetyl-D-glucosamine [extracellular_0] <=> Pyruvate [cytosol_0] + N-Acetyl-D-glucosamine 6-phosphate [cytosol_0]. N-Acetyl-D-glucosamine transport via PEP:Pyr PTS, encoded by Aliivibrio_sp._A17_bc61__testmultiplegenomes.RAST.CDS.1671.
- Phosphoenolpyruvate [cytosol_0] + Ursin [extracellular_0] <=> Pyruvate [cytosol_0] + Arbutin-6P [cytosol_0]. arbutin transport via PEP:Pyr PTS, encoded by Aliivibrio_sp._A17_bc61__testmultiplegenomes.RAST.CDS.1671.
- Phosphoenolpyruvate [cytosol_0] + Sorbitol [extracellular_0] <=> Pyruvate [cytosol_0] + Sorbitol 6-phosphate [cytosol_0]. D-sorbitol transport via PEP:Pyr PTS (periplasm), encoded by Aliivibrio_sp._A17_bc61__testmultiplegenomes.RAST.CDS.1671.
- Phosphoenolpyruvate [cytosol_0] + D-Mannose [extracellular_0] <=> Pyruvate [cytosol_0] + D-mannose-6-phosphate [cytosol_0]. D-mannose transport via PEP:Pyr PTS, encoded by Aliivibrio_sp._A17_bc61__testmultiplegenomes.RAST.CDS.1671 or Aliivibrio_sp._A17_bc61__testmultiplegenomes.RAST.CDS.3297 or Aliivibrio_sp._A17_bc61__testmultiplegenomes.RAST.CDS.3297 or Aliivibrio_sp._A17_bc61__testmultiplegenomes.RAST.CDS.3297.
- Phosphoenolpyruvate [cytosol_0] + TRHL [extracellular_0] <=> Pyruvate [cytosol_0] + Trehalose 6-phosphate [cytosol_0]. trehalose transport via PEP:Pyr PTS, encoded by Aliivibrio_sp._A17_bc61__testmultiplegenomes.RAST.CDS.3609 or Aliivibrio_sp._A17_bc61__testmultiplegenomes.RAST.CDS.3609 or Aliivibrio_sp._A17_bc61__testmultiplegenomes.RAST.CDS.1671.
- Phosphoenolpyruvate [cytosol_0] + N-Acetylmuramate [extracellular_0] <=> Pyruvate [cytosol_0] + MurNAc 6-phosphate [cytosol_0]. N-acetylmuramate transport via PEP:Pyr PTS (periplasm), encoded by Aliivibrio_sp._A17_bc61__testmultiplegenomes.RAST.CDS.806 or Aliivibrio_sp._A17_bc61__testmultiplegenomes.RAST.CDS.806.
- Phosphate [extracellular_0] + 3 Na+ [extracellular_0] => Phosphate [cytosol_0] + 3 Na+ [cytosol_0]. phosphate transport inout via three Na plus symporter (EC 2.A.58.-.-), encoded by Aliivibrio_sp._A17_bc61__testmultiplegenomes.RAST.CDS.84.
- Sulfate [extracellular_0] + H+ [extracellular_0] <=> Sulfate [cytosol_0] + H+ [cytosol_0]. sulfate transport in via proton symport (EC 2.A.53.-.-), encoded by Aliivibrio_sp._A17_bc61__testmultiplegenomes.RAST.CDS.1512 or Aliivibrio_sp._A17_bc61__testmultiplegenomes.RAST.CDS.2921.
- O2 [extracellular_0] => O2 [cytosol_0]. O2 transport via diffusion, encoded by unknown gene.
- 3 H+ [extracellular_0] + Nitrate [cytosol_0] + Cytochrome-C-red [cytosol_0] => H2O [cytosol_0] + Nitrite [cytosol_0] + Cytochrome-C-ox [cytosol_0]. Nitrate reductase cytochrome-c type (2 protons translocated), encoded by (Aliivibrio_sp._A17_bc61__testmultiplegenomes.RAST.CDS.3896 or Aliivibrio_sp._A17_bc61__testmultiplegenomes.RAST.CDS.427) or Aliivibrio_sp._A17_bc61__testmultiplegenomes.RAST.CDS.1678 or Aliivibrio_sp._A17_bc61__testmultiplegenomes.RAST.CDS.1679 or Aliivibrio_sp._A17_bc61__testmultiplegenomes.RAST.CDS.1680 or Aliivibrio_sp._A17_bc61__testmultiplegenomes.RAST.CDS.3898 or (Aliivibrio_sp._A17_bc61__testmultiplegenomes.RAST.CDS.428 or Aliivibrio_sp._A17_bc61__testmultiplegenomes.RAST.CDS.3897).
- CO2 [extracellular_0] <=> CO2 [cytosol_0]. CO2 transporter via diffusion, encoded by unknown gene.
- Methane [extracellular_0] <=> Methane [cytosol_0]. Methane Transport, encoded by unknown gene.
- 2 H+ [cytosol_0] + Na+ [extracellular_0] <=> 2 H+ [extracellular_0] + Na+ [cytosol_0]. Proton sodium antiport, encoded by Aliivibrio_sp._A17_bc61__testmultiplegenomes.RAST.CDS.1127 or Aliivibrio_sp._A17_bc61__testmultiplegenomes.RAST.CDS.1695 or Aliivibrio_sp._A17_bc61__testmultiplegenomes.RAST.CDS.4026 or Aliivibrio_sp._A17_bc61__testmultiplegenomes.RAST.CDS.4026 or Aliivibrio_sp._A17_bc61__testmultiplegenomes.RAST.CDS.2352 or (Aliivibrio_sp._A17_bc61__testmultiplegenomes.RAST.CDS.952 and Aliivibrio_sp._A17_bc61__testmultiplegenomes.RAST.CDS.3729) or Aliivibrio_sp._A17_bc61__testmultiplegenomes.RAST.CDS.3729 or Aliivibrio_sp._A17_bc61__testmultiplegenomes.RAST.CDS.2123 or Aliivibrio_sp._A17_bc61__testmultiplegenomes.RAST.CDS.554 or Aliivibrio_sp._A17_bc61__testmultiplegenomes.RAST.CDS.1593 or Aliivibrio_sp._A17_bc61__testmultiplegenomes.RAST.CDS.1595 or Aliivibrio_sp._A17_bc61__testmultiplegenomes.RAST.CDS.1592 or Aliivibrio_sp._A17_bc61__testmultiplegenomes.RAST.CDS.1594 or Aliivibrio_sp._A17_bc61__testmultiplegenomes.RAST.CDS.1960 or Aliivibrio_sp._A17_bc61__testmultiplegenomes.RAST.CDS.3875.
- H2 [cytosol_0] <=> H2 [extracellular_0]. hydrogen transport via diffusion (extracellular to periplasm), encoded by unknown gene.
- H2O [extracellular_0] <=> H2O [cytosol_0]. H2Ot5, encoded by Aliivibrio_sp._A17_bc61__testmultiplegenomes.RAST.CDS.1211.
- Ethanol [cytosol_0] => Ethanol [extracellular_0]. ethanol transport via diffusion (extracellular to periplasm), encoded by unknown gene.
- Succinate [extracellular_0] + H+ [extracellular_0] <=> Succinate [cytosol_0] + H+ [cytosol_0]. Transport of succinate extracellular (EC 2.A.56.-.-), encoded by Aliivibrio_sp._A17_bc61__testmultiplegenomes.RAST.CDS.840 or Aliivibrio_sp._A17_bc61__testmultiplegenomes.RAST.CDS.1813 or Aliivibrio_sp._A17_bc61__testmultiplegenomes.RAST.CDS.2110.
- H2O [cytosol_0] + ATP [cytosol_0] + L-methionine R-oxide [extracellular_0] => ADP [cytosol_0] + Phosphate [cytosol_0] + H+ [cytosol_0] + L-methionine R-oxide [cytosol_0]. L-methionine R-oxide transport via ABC system, encoded by Aliivibrio_sp._A17_bc61__testmultiplegenomes.RAST.CDS.318 and Aliivibrio_sp._A17_bc61__testmultiplegenomes.RAST.CDS.317.
- H2O [cytosol_0] + ATP [cytosol_0] + Pb [cytosol_0] => ADP [cytosol_0] + Phosphate [cytosol_0] + H+ [cytosol_0] + Pb [extracellular_0]. Lead (Pb+2) ABC transporter, encoded by Aliivibrio_sp._A17_bc61__testmultiplegenomes.RAST.CDS.433 or Aliivibrio_sp._A17_bc61__testmultiplegenomes.RAST.CDS.1265 or Aliivibrio_sp._A17_bc61__testmultiplegenomes.RAST.CDS.1264.
- PPi [cytosol_0] + H+ [cytosol_0] => PPi [extracellular_0] + H+ [extracellular_0]. phosphate ABC transporter permease protein, encoded by Aliivibrio_sp._A17_bc61__testmultiplegenomes.RAST.CDS.1993.
- H2O [cytosol_0] + ATP [cytosol_0] + Cd2+ [cytosol_0] => ADP [cytosol_0] + Phosphate [cytosol_0] + H+ [cytosol_0] + Cd2+ [extracellular_0]. Cadmium translocating P type ATPase (EC 3.6.3.3, 3.6.3.46, 3.A.3.-.-), encoded by Aliivibrio_sp._A17_bc61__testmultiplegenomes.RAST.CDS.1265 or Aliivibrio_sp._A17_bc61__testmultiplegenomes.RAST.CDS.433 or Aliivibrio_sp._A17_bc61__testmultiplegenomes.RAST.CDS.1264.
- H2O [cytosol_0] + ATP [cytosol_0] + Cbl [extracellular_0] => ADP [cytosol_0] + Phosphate [cytosol_0] + H+ [cytosol_0] + Cbl [cytosol_0]. Cob(1)alamin transport via ABC system (periplasm) (EC 3.6.3.33), encoded by Aliivibrio_sp._A17_bc61__testmultiplegenomes.RAST.CDS.2184 or Aliivibrio_sp._A17_bc61__testmultiplegenomes.RAST.CDS.3013.
- H2O [cytosol_0] + ATP [cytosol_0] + Glycerol-3-phosphate [extracellular_0] => ADP [cytosol_0] + Phosphate [cytosol_0] + H+ [cytosol_0] + Glycerol-3-phosphate [cytosol_0]. ATP phosphohydrolase glycerol 3 phosphate importing (EC 3.6.3.20, 7.6.2.j), encoded by Aliivibrio_sp._A17_bc61__testmultiplegenomes.RAST.CDS.2744 or Aliivibrio_sp._A17_bc61__testmultiplegenomes.RAST.CDS.2748 or Aliivibrio_sp._A17_bc61__testmultiplegenomes.RAST.CDS.2745 or (Aliivibrio_sp._A17_bc61__testmultiplegenomes.RAST.CDS.2747 or Aliivibrio_sp._A17_bc61__testmultiplegenomes.RAST.CDS.2746).
- H+ [extracellular_0] + Glycerol-3-phosphate [extracellular_0] <=> H+ [cytosol_0] + Glycerol-3-phosphate [cytosol_0]. glycerol-3-phosphate transport in via proton symport, encoded by Aliivibrio_sp._A17_bc61__testmultiplegenomes.RAST.CDS.1243.
- Succinate [extracellular_0] + 3 H+ [extracellular_0] => Succinate [cytosol_0] + 3 H+ [cytosol_0]. Succintate transport via proton symport (3 H), encoded by Aliivibrio_sp._A17_bc61__testmultiplegenomes.RAST.CDS.1813 or Aliivibrio_sp._A17_bc61__testmultiplegenomes.RAST.CDS.2110.
- Ca2+ [cytosol_0] + H+ [extracellular_0] <=> Ca2+ [extracellular_0] + H+ [cytosol_0]. calcium transport in/out via proton antiporter (EC 2.A.19.-.-), encoded by Aliivibrio_sp._A17_bc61__testmultiplegenomes.RAST.CDS.2727.
- H2O [cytosol_0] + ATP [cytosol_0] + Cys-Gly [extracellular_0] => ADP [cytosol_0] + Phosphate [cytosol_0] + H+ [cytosol_0] + Cys-Gly [cytosol_0]. oligopeptide transporting ATPase (EC 3.6.3.23, 3.A.1.5.-), encoded by Aliivibrio_sp._A17_bc61__testmultiplegenomes.RAST.CDS.2262 or (Aliivibrio_sp._A17_bc61__testmultiplegenomes.RAST.CDS.2264 or Aliivibrio_sp._A17_bc61__testmultiplegenomes.RAST.CDS.2265) or Aliivibrio_sp._A17_bc61__testmultiplegenomes.RAST.CDS.2266.
- H2O [cytosol_0] + ATP [cytosol_0] + Ni2+ [extracellular_0] => ADP [cytosol_0] + Phosphate [cytosol_0] + H+ [cytosol_0] + Ni2+ [cytosol_0]. nickel transport via ABC system (EC 3.6.3.24, 7.2.2.i), encoded by (Aliivibrio_sp._A17_bc61__testmultiplegenomes.RAST.CDS.336 or Aliivibrio_sp._A17_bc61__testmultiplegenomes.RAST.CDS.335) or Aliivibrio_sp._A17_bc61__testmultiplegenomes.RAST.CDS.333 or Aliivibrio_sp._A17_bc61__testmultiplegenomes.RAST.CDS.311 or Aliivibrio_sp._A17_bc61__testmultiplegenomes.RAST.CDS.310 or Aliivibrio_sp._A17_bc61__testmultiplegenomes.RAST.CDS.308 or (Aliivibrio_sp._A17_bc61__testmultiplegenomes.RAST.CDS.332 or Aliivibrio_sp._A17_bc61__testmultiplegenomes.RAST.CDS.2263) or Aliivibrio_sp._A17_bc61__testmultiplegenomes.RAST.CDS.312.
- H+ [extracellular_0] + K+ [extracellular_0] <=> H+ [cytosol_0] + K+ [cytosol_0]. potassium irreversible transport via proton symporter (EC 2.A.37.-.-), encoded by Aliivibrio_sp._A17_bc61__testmultiplegenomes.RAST.CDS.2288 or (Aliivibrio_sp._A17_bc61__testmultiplegenomes.RAST.CDS.2290 or Aliivibrio_sp._A17_bc61__testmultiplegenomes.RAST.CDS.2345 or Aliivibrio_sp._A17_bc61__testmultiplegenomes.RAST.CDS.2289).
- H2O [cytosol_0] + ATP [cytosol_0] + L-Methionine [extracellular_0] => ADP [cytosol_0] + Phosphate [cytosol_0] + L-Methionine [cytosol_0] + H+ [cytosol_0]. nonpolar amino acid transporting ATPase (EC 3.6.3.22), encoded by (Aliivibrio_sp._A17_bc61__testmultiplegenomes.RAST.CDS.318 and Aliivibrio_sp._A17_bc61__testmultiplegenomes.RAST.CDS.317) or Aliivibrio_sp._A17_bc61__testmultiplegenomes.RAST.CDS.319.
- L-Methionine [extracellular_0] + H+ [extracellular_0] <=> H+ [cytosol_0] + L-Methionine [cytosol_0]. L-methionine reversible transport via proton symport, encoded by unknown gene.
- H2O [cytosol_0] + ATP [cytosol_0] + Zn2+ [extracellular_0] => ADP [cytosol_0] + Phosphate [cytosol_0] + Zn2+ [cytosol_0] + H+ [cytosol_0]. zinc transport via ABC system (EC 3.A.1.15.-, 7.2.2.s), encoded by Aliivibrio_sp._A17_bc61__testmultiplegenomes.RAST.CDS.482 or Aliivibrio_sp._A17_bc61__testmultiplegenomes.RAST.CDS.480 or Aliivibrio_sp._A17_bc61__testmultiplegenomes.RAST.CDS.481.
- H+ [extracellular_0] + Palmitate [extracellular_0] <=> H+ [cytosol_0] + Palmitate [cytosol_0]. Hexadecanoate transport via proton symport, encoded by Aliivibrio_sp._A17_bc61__testmultiplegenomes.RAST.CDS.1189 or Aliivibrio_sp._A17_bc61__testmultiplegenomes.RAST.CDS.1584 or Aliivibrio_sp._A17_bc61__testmultiplegenomes.RAST.CDS.1583 or Aliivibrio_sp._A17_bc61__testmultiplegenomes.RAST.CDS.1582 or Aliivibrio_sp._A17_bc61__testmultiplegenomes.RAST.CDS.1190 or Aliivibrio_sp._A17_bc61__testmultiplegenomes.RAST.CDS.3886 or Aliivibrio_sp._A17_bc61__testmultiplegenomes.RAST.CDS.3283.
- H2O [cytosol_0] + ATP [cytosol_0] + L-Histidine [extracellular_0] => ADP [cytosol_0] + Phosphate [cytosol_0] + H+ [cytosol_0] + L-Histidine [cytosol_0]. ATP phosphohydrolase polar amino acid importing (EC 3.6.3.21), encoded by Aliivibrio_sp._A17_bc61__testmultiplegenomes.RAST.CDS.1334 or Aliivibrio_sp._A17_bc61__testmultiplegenomes.RAST.CDS.1332.
- H+ [extracellular_0] + L-Histidine [extracellular_0] <=> L-Histidine [cytosol_0] + H+ [cytosol_0]. HISt2, encoded by unknown gene.
- H+ [extracellular_0] + Deoxycytidine [extracellular_0] <=> H+ [cytosol_0] + Deoxycytidine [cytosol_0]. Transport of deoxycytidine extracellular, encoded by Aliivibrio_sp._A17_bc61__testmultiplegenomes.RAST.CDS.789 or Aliivibrio_sp._A17_bc61__testmultiplegenomes.RAST.CDS.1013 or Aliivibrio_sp._A17_bc61__testmultiplegenomes.RAST.CDS.127 or Aliivibrio_sp._A17_bc61__testmultiplegenomes.RAST.CDS.1814.
- L-Serine [extracellular_0] + H+ [extracellular_0] <=> L-Serine [cytosol_0] + H+ [cytosol_0]. SERt2 (EC 2.A.42.-.-), encoded by Aliivibrio_sp._A17_bc61__testmultiplegenomes.RAST.CDS.866.
- H+ [extracellular_0] + Carnitine [extracellular_0] <=> H+ [cytosol_0] + Carnitine [cytosol_0]. L-carnitine outward transport (H+ antiport), encoded by Aliivibrio_sp._A17_bc61__testmultiplegenomes.RAST.CDS.327 or Aliivibrio_sp._A17_bc61__testmultiplegenomes.RAST.CDS.328 or Aliivibrio_sp._A17_bc61__testmultiplegenomes.RAST.CDS.1115 or Aliivibrio_sp._A17_bc61__testmultiplegenomes.RAST.CDS.809 or Aliivibrio_sp._A17_bc61__testmultiplegenomes.RAST.CDS.810.
- H2O [cytosol_0] + ATP [cytosol_0] + D-Methionine [extracellular_0] => ADP [cytosol_0] + Phosphate [cytosol_0] + H+ [cytosol_0] + D-Methionine [cytosol_0]. D methionine transport via ABC system (EC 7.4.2.j), encoded by Aliivibrio_sp._A17_bc61__testmultiplegenomes.RAST.CDS.317 and Aliivibrio_sp._A17_bc61__testmultiplegenomes.RAST.CDS.318.
- L-Aspartate [extracellular_0] + H+ [extracellular_0] <=> L-Aspartate [cytosol_0] + H+ [cytosol_0]. Aspartate-H+ symport, encoded by Aliivibrio_sp._A17_bc61__testmultiplegenomes.RAST.CDS.845 or Aliivibrio_sp._A17_bc61__testmultiplegenomes.RAST.CDS.712.
- L-Aspartate [extracellular_0] + 3 H+ [extracellular_0] => L-Aspartate [cytosol_0] + 3 H+ [cytosol_0]. L-asparate transport via proton symport (3 H), encoded by Aliivibrio_sp._A17_bc61__testmultiplegenomes.RAST.CDS.1813 or Aliivibrio_sp._A17_bc61__testmultiplegenomes.RAST.CDS.2110.
- L-Alanine [extracellular_0] + H+ [extracellular_0] <=> L-Alanine [cytosol_0] + H+ [cytosol_0]. L-alanine transport in via proton symport, encoded by Aliivibrio_sp._A17_bc61__testmultiplegenomes.RAST.CDS.1806 or Aliivibrio_sp._A17_bc61__testmultiplegenomes.RAST.CDS.1862.
- H2O [cytosol_0] + ATP [cytosol_0] + Gly-Cys [extracellular_0] => ADP [cytosol_0] + Phosphate [cytosol_0] + H+ [cytosol_0] + Gly-Cys [cytosol_0]. Gly-Cys ABC transporters (EC 3.A.1.5.-), encoded by Aliivibrio_sp._A17_bc61__testmultiplegenomes.RAST.CDS.1343 or (Aliivibrio_sp._A17_bc61__testmultiplegenomes.RAST.CDS.1342 or Aliivibrio_sp._A17_bc61__testmultiplegenomes.RAST.CDS.3985).
- H2O [cytosol_0] + ATP [cytosol_0] + Putrescine [extracellular_0] => ADP [cytosol_0] + Phosphate [cytosol_0] + H+ [cytosol_0] + Putrescine [cytosol_0]. putrescine transport via ABC system (EC 3.6.3.31), encoded by Aliivibrio_sp._A17_bc61__testmultiplegenomes.RAST.CDS.1008 or (Aliivibrio_sp._A17_bc61__testmultiplegenomes.RAST.CDS.1009 or Aliivibrio_sp._A17_bc61__testmultiplegenomes.RAST.CDS.1010) or Aliivibrio_sp._A17_bc61__testmultiplegenomes.RAST.CDS.1006 or Aliivibrio_sp._A17_bc61__testmultiplegenomes.RAST.CDS.1007.
- H+ [extracellular_0] + Putrescine [extracellular_0] <=> Putrescine [cytosol_0] + H+ [cytosol_0]. Transport of putrescine extracellular, encoded by unknown gene.